TXNL4A
Organism: Homo sapiens
Evidence: text mining, prediction, high-throughput screens or automatic expansion of pathway diagrams; not curated as such by hand
Identifier: P83876
Protein name: Thioredoxin-like protein 4A

Text-mined or predicted regulation:
1. Transcription factors without a cited paper, each regulates transcription of TXNL4A: BACH1, CXXC4, E2F6, KLF1, KLF5, MXI1, MYC, MYCN, NRF1, ZNF207 [ReMap, DoRothEA confidence D]; CEBPA, CTCF, ETS1, HNF4A, MITF, TFAP2C [PAZAR, DoRothEA confidence D]; E2F4 [ARACNe-GTEx, PAZAR, DoRothEA confidence D]; EGR1 [ENCODE-proximal, ReMap, DoRothEA confidence D]